Biotin biosynthesis in Acinetobacter pittii PHEA-2

Class: Cofactor biosynthesis. Proteins placed by automatic annotation (unreviewed entries).

Sub-pathway: 7,8-diaminononanoate from 8-amino-7-oxononanoate (SAM route)
Step 1 of 1: adenosylmethionine--8-amino-7-oxononanoate transaminase (EC 2.6.1.62). Genes: bioA (BDGL_000076, F0KEY2)
  (8S)-8-amino-7-oxononanoate + S-adenosyl-L-methionine = S-adenosyl-4-methylsulfanyl-2-oxobutanoate + (7R,8S)-7,8-diammoniononanoate [RHEA:16861]

Sub-pathway: biotin from 7,8-diaminononanoate
Step 1 of 2: dethiobiotin synthase (EC 6.3.3.3). Genes: bioD (BDGL_000079, F0KEY5)
  (7R,8S)-7,8-diammoniononanoate + CO2 + ATP = (4R,5S)-dethiobiotin + ADP + phosphate + 3 H(+) [RHEA:15805]
  (7R,8S)-8-amino-7-(carboxyamino)nonanoate + ATP = (4R,5S)-dethiobiotin + ADP + phosphate + H(+) [RHEA:63684]
Step 2 of 2: biotin synthase (EC 2.8.1.6). Genes: bioB (BDGL_000896, F0KM71)
  (4R,5S)-dethiobiotin + (sulfur carrier)-SH + 2 reduced [2Fe-2S]-[ferredoxin] + 2 S-adenosyl-L-methionine = (sulfur carrier)-H + biotin + 2 5'-deoxyadenosine + 2 L-methionine + 2 oxidized [2Fe-2S]-[ferredoxin] [RHEA:22060]

Not placed at a step:
Member: malonyl-[acyl-carrier protein] O-methyltransferase (EC 2.1.1.197). Genes: bioC (BDGL_000078, F0KEY4)
  malonyl-[ACP] + S-adenosyl-L-methionine = malonyl-[ACP] methyl ester + S-adenosyl-L-homocysteine [RHEA:17105]
